Alternate Carbon Metabolism in Candidatus Methanomethylophilus alvi Mx1201
Subsystem of KBase model GCF_000300255.2, a genome-scale metabolic model of Candidatus Methanomethylophilus alvi Mx1201. It holds 5 reactions and 3 genes.
The model file names no subsystems; reactions are grouped by the subsystem or pathway that their identifiers have in BiGG, VMH, KEGG or MetaCyc, so a group may be only a fragment of its pathway.

1. Acetyl-CoA:maltose O-acetyltransferase, EC 2.3.1.79
   Acetyl-CoA + Maltose → CoA + Acetyl-maltose  (cytosol)
   Genes: MMALV_RS01320
   KEGG R06251

2. Glycolate oxidase
   Glycolate + Ubiquinone-8 ⇌ Glyoxalate + Ubiquinol-8  (cytosol)
   Genes: MMALV_RS06690 and MMALV_RS02030

3. Glycolate oxidase
   Glycolate + Menaquinone 8 → Glyoxalate + Menaquinol 8  (cytosol)
   Genes: MMALV_RS06690 and MMALV_RS02030

4. Glycolate oxidase
   Glycolate + 2-Demethylmenaquinone 8 → Glyoxalate + 2-Demethylmenaquinol 8  (cytosol)
   Genes: MMALV_RS06690 and MMALV_RS02030

5. UDP-N-acetyl-D-glucosamine pyrophosphohydrolase (periplasm), EC 3.6.1.45
   2 H+ + UMP + N-Acetyl-D-glucosamine1-phosphate → H2O + UDP-N-acetylglucosamine  (cytosol)

Genes: MMALV_RS01320, MMALV_RS06690, MMALV_RS02030